A KEGG organism pathway
Organism: Aristolochia californica (Eukaryotes > Plants > other Core angiosperms > Birthwort family)
The steps and any description are KEGG's general ones. This genome's genes are matched to them by orthology.
Only part of this genome's gene assignments is listed here.

Reaction sequence 1 (genes listed for only part of it):
Step 1: (9Z,12Z,15Z)-Octadecatrienoic acid => 13(S)-HPOT. (9Z,12Z,15Z)-Octadecatrienoic acid + Oxygen <=> 13(S)-HPOT (R07869, EC 1.13.11.12). Catalysed by lipoxygenase: 137940262, 137944301, 137955484.
Step 2: 13(S)-HPOT => (9Z,15Z)-(13S)-12,13-Epoxyoctadeca-9,11,15-trienoic acid. 13(S)-HPOT <=> (9Z,15Z)-(13S)-12,13-Epoxyoctadeca-9,11,15-trienoic acid + H2O (R07863, EC 4.2.1.92). Catalysed by hydroperoxide dehydratase: 137951743.
Step 3: (9Z,15Z)-(13S)-12,13-Epoxyoctadeca-9,11,15-trienoic acid <=> (9S,13S,15Z)-12-Oxophyto-10,15-dienoate (R03402, EC 5.3.99.6). Catalysed by allene oxide cyclase: 137941849.
Step 4: (9S,13S,15Z)-12-Oxophyto-10,15-dienoate => (9S,13S,15Z)-12-Oxo-10,11-dihydrophyto-15-enoate. (9S,13S,15Z)-12-Oxo-10,11-dihydrophyto-15-enoate + NADP+ <=> (9S,13S,15Z)-12-Oxophyto-10,15-dienoate + NADPH + H+ (R03401, EC 1.3.1.42). Catalysed by 12-oxophytodienoic acid reductase: 137955461, 137955978, 137958639.
Step 5: (9S,13S,15Z)-12-Oxo-10,11-dihydrophyto-15-enoate => OPC8-CoA. ATP + (9S,13S,15Z)-12-Oxo-10,11-dihydrophyto-15-enoate + CoA <=> AMP + Diphosphate + OPC8-CoA (R07887, EC 6.2.1.-). Catalysed by OPC-8:0 CoA ligase 1: 137945223.
Step 6: OPC8-CoA => trans-2-Enoyl-OPC8-CoA. Reaction R07888.
Step 7: trans-2-Enoyl-OPC8-CoA => 3-Oxo-OPC8-CoA. 3-Hydroxy-OPC8-CoA <=> trans-2-Enoyl-OPC8-CoA + H2O (R07889, EC 4.2.1.17). Catalysed by enoyl-CoA hydratase/3-hydroxyacyl-CoA dehydrogenase: 137958533. Alternatively: 3-Hydroxy-OPC8-CoA + NAD+ <=> 3-Oxo-OPC8-CoA + NADH + H+ (R07890, EC 1.1.1.211, 1.1.1.35). Catalysed by enoyl-CoA hydratase/3-hydroxyacyl-CoA dehydrogenase: 137958533.
Step 8: 3-Oxo-OPC8-CoA => OPC6-CoA. OPC6-CoA + Acetyl-CoA <=> CoA + 3-Oxo-OPC8-CoA (R07891, EC 2.3.1.16). Catalysed by acetyl-CoA acyltransferase 1: 137943737, 137954966.
Step 9: OPC6-CoA => trans-2-Enoyl-OPC6-CoA. Reaction R07892.
Step 10: trans-2-Enoyl-OPC6-CoA => 3-Oxo-OPC6-CoA. 3-Hydroxy-OPC6-CoA <=> trans-2-Enoyl-OPC6-CoA + H2O (R07893, EC 4.2.1.17). Catalysed by enoyl-CoA hydratase/3-hydroxyacyl-CoA dehydrogenase: 137958533. Alternatively: 3-Hydroxy-OPC6-CoA + NAD+ <=> 3-Oxo-OPC6-CoA + NADH + H+ (R07894, EC 1.1.1.211, 1.1.1.35). Catalysed by enoyl-CoA hydratase/3-hydroxyacyl-CoA dehydrogenase: 137958533.
Step 11: 3-Oxo-OPC6-CoA => OPC4-CoA. OPC4-CoA + Acetyl-CoA <=> CoA + 3-Oxo-OPC6-CoA (R07895, EC 2.3.1.16). Catalysed by acetyl-CoA acyltransferase 1: 137943737, 137954966.
Step 12: OPC4-CoA => trans-2-Enoyl-OPC4-CoA. Reaction R07896.
Step 13: trans-2-Enoyl-OPC4-CoA => 3-Oxo-OPC4-CoA. 3-Hydroxy-OPC4-CoA <=> trans-2-Enoyl-OPC4-CoA + H2O (R07897, EC 4.2.1.17). Catalysed by enoyl-CoA hydratase/3-hydroxyacyl-CoA dehydrogenase: 137958533. Alternatively: 3-Hydroxy-OPC4-CoA + NAD+ <=> 3-Oxo-OPC4-CoA + NADH + H+ (R07898, EC 1.1.1.211, 1.1.1.35). Catalysed by enoyl-CoA hydratase/3-hydroxyacyl-CoA dehydrogenase: 137958533.
Step 14: 3-Oxo-OPC4-CoA => (+)-7-Isojasmonic acid CoA. (+)-7-Isojasmonic acid CoA + Acetyl-CoA <=> CoA + 3-Oxo-OPC4-CoA (R07899, EC 2.3.1.16). Catalysed by acetyl-CoA acyltransferase 1: 137943737, 137954966.
Step 15: (+)-7-Isojasmonic acid CoA => (+)-7-Isojasmonic acid. Reaction R07902.

Further reactions:
  (9Z,12Z,15Z)-Octadecatrienoic acid => 9(S)-HPOT. (9Z,12Z,15Z)-Octadecatrienoic acid + Oxygen <=> 9(S)-HPOT (R07864, EC 1.13.11.12). Catalysed by lipoxygenase: 137940262, 137944301, 137955484.
  9(S)-HPOT => 9,10-EOT. 9(S)-HPOT <=> 9,10-EOT + H2O (R07865, EC 4.2.1.92). Catalysed by hydroperoxide dehydratase: 137951743.
  9(S)-HPOT => 3,6-Nonadienal + 9-Oxononanoic acid. 9(S)-HPOT <=> 9-Oxononanoic acid + 3,6-Nonadienal (R07868). Catalysed by hydroperoxide lyase: 137963876.
  (9Z,12Z,15Z)-Octadecatrienoic acid => 2(R)-HPOT. (9Z,12Z,15Z)-Octadecatrienoic acid + Oxygen <=> 2(R)-HPOT (R12775, EC 1.13.11.92). Catalysed by fatty acid alpha-dioxygenase: 137953198.
  13(S)-HPOT => 3-Hexenal + 12-Oxo-9(Z)-dodecenoic acid. 13(S)-HPOT <=> 12-Oxo-9(Z)-dodecenoic acid + 3-Hexenal (R07870). Catalysed by hydroperoxide lyase: 137963876.
  3-Hexenal => 3-Hexenol. 3-Hexenal + NADH + H+ <=> 3-Hexenol + NAD+ (R10783, EC 1.1.1.1). Catalysed by alcohol dehydrogenase class-P: 137945245.
  9-Hydroxy-12-oxo-10(E),15(Z)-octadecadienoic acid => 9-Hydroxy-12-oxo-15(Z)-octadecenoic acid. 9-Hydroxy-12-oxo-10(E),15(Z)-octadecadienoic acid + NADPH + H+ <=> 9-Hydroxy-12-oxo-15(Z)-octadecenoic acid + NADP+ (R12141, EC 1.3.1.-). Catalysed by chloroplastic oxoene reductase: 137952213, 137952221, 137962635.
  (-)-Jasmonic acid => Methyl jasmonate. S-Adenosyl-L-methionine + (-)-Jasmonic acid <=> S-Adenosyl-L-homocysteine + Methyl jasmonate (R05759, EC 2.1.1.141). Catalysed by jasmonate O-methyltransferase: 137937862.
  Phosphatidylcholine => (9Z,12Z,15Z)-Octadecatrienoic acid. Phosphatidylcholine + H2O <=> 1-Acyl-sn-glycero-3-phosphocholine + (9Z,12Z,15Z)-Octadecatrienoic acid (R07859, EC 3.1.1.4). Catalysed by secretory phospholipase A2: 137956325.
  Phosphatidylcholine => (9Z,12Z,15Z)-Octadecatrienoic acid. Phosphatidylcholine + H2O <=> 2-Acyl-sn-glycero-3-phosphocholine + (9Z,12Z,15Z)-Octadecatrienoic acid (R07860, EC 3.1.1.32). Catalysed by phospholipase A1: 137948567; phospholipase A1: 137953521, 137958791.

Name of this pathway: alpha-Linolenic acid metabolism - Aristolochia californica
KEGG pathway acak00592
Class: Metabolism > Lipid metabolism

Modules complete in this genome:
  Jasmonic acid biosynthesis (M00113)
